Organism: Brassica oleracea
Source: PlantRegMap
Method: promoter motif matches that lie in conserved elements or pass the FunTFBS conservation filter

Targets with a functional binding site (FunTFBS) (74):
LOC106292236, LOC106294082, LOC106294442, LOC106294487, LOC106294654, LOC106294903, LOC106295059, LOC106295500, LOC106295842, LOC106296850, LOC106296862, LOC106297432, LOC106299553, LOC106299939, LOC106300374, LOC106300682, LOC106303788, LOC106304713, LOC106305886, LOC106306382, LOC106307025, LOC106308184, LOC106308192, LOC106308591, LOC106309602,
LOC106309938, LOC106310768, LOC106310779, LOC106310783, LOC106311438, LOC106311885, LOC106312667, LOC106312978, LOC106313664, LOC106313907, LOC106313909, LOC106314937, LOC106316577, LOC106317090, LOC106317206, LOC106317937, LOC106319160, LOC106320304, LOC106320831, LOC106323132, LOC106324102, LOC106324849, LOC106327910, LOC106328139, LOC106328475,
LOC106328828, LOC106329181, LOC106329842, LOC106330021, LOC106331507, LOC106331602, LOC106331775, LOC106331830, LOC106332406, LOC106333609, LOC106336447, LOC106338795, LOC106338809, LOC106338945, LOC106339720, LOC106341836, LOC106341985, LOC106342357, LOC106342389, LOC106342477, LOC106343233, LOC106343583, LOC106343661, LOC106343709

Targets with a motif in a conserved element (312):
LOC106292173, LOC106292369, LOC106292467, LOC106292543, LOC106292891, LOC106293256, LOC106293481, LOC106293587, LOC106293726, LOC106293830, LOC106294139, LOC106294281, LOC106294297, LOC106294520, LOC106294635, LOC106294637, LOC106294834, LOC106294863, LOC106295055, LOC106295182, LOC106295282, LOC106295406, LOC106295431, LOC106295470, LOC106295471,
LOC106295629, LOC106295668, LOC106295705, LOC106295763, LOC106295870, LOC106296067, LOC106296276, LOC106296722, LOC106296805, LOC106296922, LOC106296969, LOC106297014, LOC106297326, LOC106297544, LOC106297649, LOC106297761, LOC106298316, LOC106298403, LOC106298444, LOC106298525, LOC106298912, LOC106299083, LOC106299422, LOC106299563, LOC106299720,
LOC106299909, LOC106300314, LOC106300434, LOC106300449, LOC106300458, LOC106300487, LOC106300541, LOC106300569, LOC106300711, LOC106301775, LOC106301985, LOC106302007, LOC106302034, LOC106302116, LOC106302341, LOC106302709, LOC106303356, LOC106303565, LOC106303570, LOC106303632, LOC106303743, LOC106303810, LOC106304445, LOC106304611, LOC106305248,
LOC106305593, LOC106305906, LOC106305930, LOC106305985, LOC106306139, LOC106306174, LOC106306184, LOC106306566, LOC106306629, LOC106307345, LOC106307490, LOC106307591, LOC106307686, LOC106307762, LOC106307921, LOC106307945, LOC106307957, LOC106308000, LOC106308346, LOC106308413, LOC106308445, LOC106308509, LOC106308548, LOC106309129, LOC106309354,
LOC106309476, LOC106309502, LOC106310178, LOC106310309, LOC106310346, LOC106310355, LOC106310710, LOC106310714, LOC106310943, LOC106310992, LOC106311057, LOC106311604, LOC106311667, LOC106312016, LOC106312271, LOC106312388, LOC106312389, LOC106312476, LOC106312502, LOC106312533, LOC106312534, LOC106312681, LOC106312703, LOC106312708, LOC106312765,
LOC106312770, LOC106313117, LOC106313144, LOC106313146, LOC106313188, LOC106313222, LOC106313223, LOC106313554, LOC106313720, LOC106313819, LOC106314479, LOC106315191, LOC106315300, LOC106315306, LOC106315473, LOC106315526, LOC106315577, LOC106315698, LOC106315814, LOC106315874, LOC106316167, LOC106316251, LOC106316282, LOC106316556, LOC106316900,
LOC106316996, LOC106317376, LOC106317604, LOC106317818, LOC106317845, LOC106317849, LOC106318057, LOC106318125, LOC106318196, LOC106318319, LOC106318415, LOC106318525, LOC106318545, LOC106318665, LOC106318711, LOC106318890, LOC106318941, LOC106318982, LOC106319058, LOC106319386, LOC106320094, LOC106320210, LOC106320251, LOC106320300, LOC106321339,
LOC106322689, LOC106322837, LOC106322920, LOC106322938, LOC106323171, LOC106323172, LOC106323248, LOC106323249, LOC106323265, LOC106324155, LOC106324197, LOC106324416, LOC106324593, LOC106324720, LOC106324732, LOC106324895, LOC106324907, LOC106324922, LOC106325144, LOC106325738, LOC106326399, LOC106326446, LOC106326921, LOC106326955, LOC106327150,
LOC106327462, LOC106327612, LOC106327921, LOC106327927, LOC106328077, LOC106328251, LOC106328268, LOC106328355, LOC106328416, LOC106328577, LOC106329327, LOC106329484, LOC106329486, LOC106329687, LOC106329914, LOC106330444, LOC106330999, LOC106331174, LOC106331370, LOC106331401, LOC106331511, LOC106331692, LOC106331798, LOC106331829, LOC106331887,
LOC106332084, LOC106332626, LOC106332627, LOC106332813, LOC106332944, LOC106332957, LOC106332980, LOC106333365, LOC106333385, LOC106334132, LOC106334225, LOC106334279, LOC106334282, LOC106334308, LOC106334403, LOC106334440, LOC106334452, LOC106334453, LOC106334522, LOC106334569, LOC106334619, LOC106334742, LOC106334850, LOC106334852, LOC106334897,
LOC106335110, LOC106335244, LOC106335653, LOC106335714, LOC106335737, LOC106335777, LOC106335895, LOC106335912, LOC106336048, LOC106336599, LOC106336734, LOC106336735, LOC106336939, LOC106337252, LOC106337385, LOC106337678, LOC106337900, LOC106337958, LOC106337977, LOC106338528, LOC106339131, LOC106339349, LOC106339390, LOC106339451, LOC106339481,
LOC106339563, LOC106339662, LOC106339753, LOC106339777, LOC106339782, LOC106340684, LOC106341399, LOC106341491, LOC106341724, LOC106341820, LOC106342171, LOC106342334, LOC106342376, LOC106342656, LOC106342727, LOC106342827, LOC106343197, LOC106343256, LOC106343427, LOC106343429, LOC106343602, LOC106343757, LOC106343759, LOC106343843, LOC106343980,
LOC106344094, LOC106345106, orf100b, orf115b, orf135, TRNAA-CGC, TRNAL-CAG, TRNAP-CGG, TRNAR-CCG, TRNAW-CCA, trnQ, trnS

Regulon: LOC106304411 targets
Product: GATA transcription factor 20-like
